Organism: Iodobacter fluviatilis. Proteins placed by automatic annotation (unreviewed entries).

Sub-pathway: L-glutamate 5-semialdehyde from L-glutamate
Step 1 of 2: glutamate 5-kinase (EC 2.7.2.11). Genes: proB (C1H71_07230, A0A7G3G8K2)
  L-glutamate + ATP = L-glutamyl 5-phosphate + ADP [RHEA:14877]
Step 2 of 2: glutamate-5-semialdehyde dehydrogenase (EC 1.2.1.41). Genes: proA (C1H71_10785, A0A7G3GB65)
  L-glutamate 5-semialdehyde + phosphate + NADP(+) = L-glutamyl 5-phosphate + NADPH + H(+) [RHEA:19541]

Sub-pathway: L-proline from L-glutamate 5-semialdehyde
Step 1 of 1: pyrroline-5-carboxylate reductase (EC 1.5.1.2). Genes: proC (C1H71_05010, A0A7G3G7G7)
  L-proline + NAD(+) = (S)-1-pyrroline-5-carboxylate + NADH + 2 H(+) [RHEA:14105]
  L-proline + NADP(+) = (S)-1-pyrroline-5-carboxylate + NADPH + 2 H(+) [RHEA:14109]

Pathway: L-proline biosynthesis (amino-acid biosynthesis) in Iodobacter fluviatilis.
